# Pbr035774.1 targets

Organism: Pyrus bretschneideri
Source: PlantRegMap
Method: promoter scan with the factor's binding motif, no further support

Genes with the motif in their promoter (552):
Pbr000015.1, Pbr000021.1, Pbr000022.1, Pbr000064.1, Pbr000090.1, Pbr000123.1, Pbr000222.1, Pbr000303.1, Pbr000329.1, Pbr000358.1, Pbr000399.1, Pbr000420.1, Pbr000595.2, Pbr000598.1, Pbr000625.1, Pbr000780.1, Pbr000794.1, Pbr000795.1, Pbr000857.1, Pbr000874.1, Pbr000919.1, Pbr000931.1, Pbr000988.3, Pbr001032.1, Pbr001063.1,
Pbr001139.1, Pbr001183.1, Pbr001213.1, Pbr001234.1, Pbr001252.1, Pbr001276.1, Pbr001332.1, Pbr001443.1, Pbr001663.1, Pbr001824.1, Pbr001842.1, Pbr002047.1, Pbr002282.1, Pbr002287.1, Pbr002332.1, Pbr002333.1, Pbr002375.1, Pbr002408.1, Pbr002413.1, Pbr002498.1, Pbr002667.1, Pbr002676.1, Pbr002677.1, Pbr002811.1, Pbr002885.1,
Pbr002888.1, Pbr003046.1, Pbr003197.1, Pbr003248.1, Pbr003324.1, Pbr003337.1, Pbr003575.1, Pbr003690.1, Pbr004130.1, Pbr004138.1, Pbr004227.1, Pbr004395.1, Pbr004467.1, Pbr004891.1, Pbr004893.1, Pbr004984.1, Pbr005046.1, Pbr005104.1, Pbr005109.1, Pbr005205.2, Pbr005270.1, Pbr005306.1, Pbr005319.1, Pbr005406.1, Pbr005484.1,
Pbr005485.1, Pbr005539.1, Pbr005574.1, Pbr005690.1, Pbr005797.1, Pbr006056.1, Pbr006120.1, Pbr006146.1, Pbr006738.1, Pbr006899.1, Pbr007063.1, Pbr007129.1, Pbr007131.1, Pbr007170.1, Pbr007195.1, Pbr007209.1, Pbr007236.1, Pbr007318.1, Pbr007473.1, Pbr007557.1, Pbr007777.1, Pbr007963.1, Pbr008185.1, Pbr008256.1, Pbr008280.1,
Pbr008293.1, Pbr008522.1, Pbr008534.1, Pbr008538.1, Pbr008627.1, Pbr008672.1, Pbr008710.1, Pbr008713.1, Pbr008802.1, Pbr008894.1, Pbr008910.2, Pbr009190.1, Pbr009212.1, Pbr009267.1, Pbr009268.1, Pbr009370.1, Pbr009372.1, Pbr009392.1, Pbr009452.1, Pbr009479.1, Pbr009481.1, Pbr009524.1, Pbr009538.1, Pbr009627.1, Pbr009653.1,
Pbr009988.1, Pbr010061.1, Pbr010617.1, Pbr010628.1, Pbr010686.1, Pbr010850.1, Pbr010956.1, Pbr011000.1, Pbr011140.1, Pbr011347.1, Pbr011367.1, Pbr011468.1, Pbr011563.1, Pbr011589.1, Pbr011667.1, Pbr011697.1, Pbr011804.1, Pbr011838.1, Pbr011931.1, Pbr011943.1, Pbr011971.1, Pbr011989.1, Pbr012023.1, Pbr012125.1, Pbr012139.1,
Pbr012190.1, Pbr012223.1, Pbr012224.1, Pbr012247.1, Pbr012265.1, Pbr012343.1, Pbr012460.1, Pbr012494.1, Pbr012507.1, Pbr012520.1, Pbr012572.1, Pbr012603.1, Pbr012735.1, Pbr012832.1, Pbr012945.1, Pbr012951.1, Pbr013124.1, Pbr013255.1, Pbr013366.1, Pbr013484.1, Pbr013654.1, Pbr013679.1, Pbr013721.1, Pbr013756.1, Pbr013887.2,
Pbr013949.1, Pbr014060.1, Pbr014107.1, Pbr014123.1, Pbr014157.1, Pbr014179.1, Pbr014222.1, Pbr014250.1, Pbr014266.1, Pbr014378.1, Pbr014411.1, Pbr014483.1, Pbr014615.1, Pbr014819.1, Pbr014913.1, Pbr014976.1, Pbr015068.1, Pbr015098.1, Pbr015175.2, Pbr015293.1, Pbr015380.1, Pbr015499.1, Pbr015556.1, Pbr015576.1, Pbr015626.1,
Pbr015740.1, Pbr015749.1, Pbr015819.1, Pbr015902.1, Pbr015914.1, Pbr015921.1, Pbr015959.1, Pbr016004.1, Pbr016095.1, Pbr016113.1, Pbr016169.1, Pbr016347.1, Pbr016427.1, Pbr016523.2, Pbr016597.1, Pbr016617.1, Pbr016624.1, Pbr016908.1, Pbr016999.1, Pbr017144.1, Pbr017169.1, Pbr017357.1, Pbr017373.1, Pbr017393.1, Pbr017537.1,
Pbr017583.1, Pbr017586.1, Pbr017663.1, Pbr017670.1, Pbr017682.1, Pbr017901.1, Pbr017987.1, Pbr017997.1, Pbr018032.1, Pbr018052.1, Pbr018169.1, Pbr018190.1, Pbr018303.1, Pbr018330.1, Pbr018335.1, Pbr018358.1, Pbr018642.1, Pbr018679.1, Pbr018816.1, Pbr018938.1, Pbr019082.1, Pbr019111.1, Pbr019176.1, Pbr019182.1, Pbr019305.1,
Pbr019333.1, Pbr019370.1, Pbr019478.1, Pbr019542.1, Pbr019573.3, Pbr019772.1, Pbr019793.1, Pbr019825.1, Pbr020007.1, Pbr020034.1, Pbr020039.1, Pbr020121.1, Pbr020209.1, Pbr020215.1, Pbr020255.1, Pbr020304.1, Pbr020603.1, Pbr020655.1, Pbr020769.1, Pbr020773.1, Pbr020778.1, Pbr020847.1, Pbr020925.1, Pbr021033.1, Pbr021051.1,
Pbr021087.1, Pbr021220.1, Pbr021315.1, Pbr021646.1, Pbr021707.1, Pbr021855.1, Pbr021889.1, Pbr021897.1, Pbr021899.1, Pbr021915.1, Pbr021917.1, Pbr021922.1, Pbr022029.1, Pbr022198.1, Pbr022202.1, Pbr022219.1, Pbr022229.1, Pbr022355.2, Pbr022473.1, Pbr022742.1, Pbr023004.1, Pbr023055.1, Pbr023080.1, Pbr023138.1, Pbr023348.1,
Pbr023452.1, Pbr023550.1, Pbr023712.1, Pbr023806.2, Pbr024063.1, Pbr024145.1, Pbr024157.1, Pbr024169.1, Pbr024317.1, Pbr024318.1, Pbr024321.1, Pbr024455.1, Pbr024458.1, Pbr024482.1, Pbr024506.1, Pbr024699.1, Pbr024784.1, Pbr025041.1, Pbr025141.1, Pbr025176.1, Pbr025179.1, Pbr025192.1, Pbr025295.1, Pbr025685.1, Pbr025984.1,
Pbr026101.1, Pbr026256.1, Pbr026375.1, Pbr026435.1, Pbr026453.1, Pbr026496.1, Pbr026527.1, Pbr026552.1, Pbr026571.1, Pbr026623.1, Pbr026719.1, Pbr026745.1, Pbr026898.1, Pbr026931.1, Pbr026982.1, Pbr027111.1, Pbr027336.1, Pbr027391.1, Pbr027393.1, Pbr027476.1, Pbr027695.1, Pbr027700.1, Pbr027738.1, Pbr027894.1, Pbr027895.1,
Pbr027977.1, Pbr027988.1, Pbr028191.1, Pbr028283.1, Pbr028455.1, Pbr028483.1, Pbr028500.1, Pbr028528.1, Pbr028560.1, Pbr028575.2, Pbr028584.1, Pbr028588.1, Pbr028760.1, Pbr028785.1, Pbr028795.1, Pbr028854.1, Pbr028899.1, Pbr028934.1, Pbr028967.1, Pbr028974.2, Pbr029154.1, Pbr029178.1, Pbr029246.1, Pbr029327.1, Pbr029358.1,
Pbr029409.1, Pbr029625.1, Pbr029633.1, Pbr029661.1, Pbr029711.1, Pbr029832.1, Pbr029946.1, Pbr030152.2, Pbr030206.1, Pbr030273.1, Pbr030373.1, Pbr030393.1, Pbr030424.1, Pbr030595.1, Pbr030693.1, Pbr030776.1, Pbr030962.1, Pbr031068.1, Pbr031223.1, Pbr031234.1, Pbr031310.1, Pbr031535.1, Pbr031601.1, Pbr031670.1, Pbr031750.1,
Pbr031824.1, Pbr031856.1, Pbr031885.1, Pbr031890.4, Pbr032008.1, Pbr032046.1, Pbr032071.1, Pbr032075.1, Pbr032390.1, Pbr032427.1, Pbr032432.1, Pbr032514.1, Pbr032586.1, Pbr032709.1, Pbr032816.1, Pbr032939.1, Pbr032963.1, Pbr033113.1, Pbr033123.2, Pbr033132.1, Pbr033143.1, Pbr033147.1, Pbr033233.1, Pbr033294.1, Pbr033335.1,
Pbr033541.1, Pbr033729.1, Pbr033827.1, Pbr033901.1, Pbr034006.1, Pbr034016.1, Pbr034021.1, Pbr034262.2, Pbr034314.1, Pbr034733.1, Pbr034752.1, Pbr034789.1, Pbr034826.1, Pbr034871.1, Pbr034912.1, Pbr034943.1, Pbr035093.1, Pbr035094.1, Pbr035118.1, Pbr035153.1, Pbr035307.1, Pbr035325.1, Pbr035591.1, Pbr035592.1, Pbr035599.1,
Pbr035613.1, Pbr035773.1, Pbr035809.3, Pbr035922.1, Pbr036052.1, Pbr036113.1, Pbr036144.1, Pbr036194.1, Pbr036344.1, Pbr036357.1, Pbr036370.1, Pbr036386.1, Pbr036789.1, Pbr036815.1, Pbr036861.1, Pbr036866.1, Pbr036931.1, Pbr036947.1, Pbr037018.1, Pbr037124.1, Pbr037157.1, Pbr037192.1, Pbr037313.1, Pbr037480.1, Pbr037483.1,
Pbr037733.1, Pbr037744.1, Pbr037772.1, Pbr037869.1, Pbr037886.1, Pbr037898.1, Pbr037977.1, Pbr037986.1, Pbr038059.1, Pbr038103.1, Pbr038120.1, Pbr038339.1, Pbr038356.1, Pbr038363.1, Pbr038374.1, Pbr038375.1, Pbr038418.1, Pbr038510.1, Pbr038535.1, Pbr038719.1, Pbr038981.1, Pbr039010.1, Pbr039098.1, Pbr039099.1, Pbr039319.2,
Pbr039420.1, Pbr039475.1, Pbr039555.1, Pbr039576.1, Pbr039595.3, Pbr039766.1, Pbr039787.1, Pbr039852.1, Pbr040011.1, Pbr040012.1, Pbr040071.1, Pbr040224.1, Pbr040255.1, Pbr040312.1, Pbr040337.1, Pbr040601.1, Pbr040956.1, Pbr041127.1, Pbr041191.1, Pbr041271.1, Pbr041275.2, Pbr041371.1, Pbr041397.1, Pbr041419.1, Pbr041437.1,
Pbr041656.1, Pbr041663.1, Pbr041728.1, Pbr041739.1, Pbr041824.1, Pbr041857.1, Pbr041918.1, Pbr041946.1, Pbr041963.1, Pbr042022.1, Pbr042165.1, Pbr042231.1, Pbr042325.1, Pbr042476.2, Pbr042647.1, Pbr042648.1, Pbr042679.1, Pbr042682.1, Pbr042735.1, Pbr042760.1, Pbr042783.1, Pbr042790.1, Pbr042793.1, Pbr042806.1, Pbr042883.1,
Pbr042915.1, Pbr042920.1
